Organism: Eucalyptus grandis
Source: MapMan bin assignment (PLAZA 5.0)

Genes assigned to this bin (1):
- LOC104448547 (alpha-1,3/1,6-mannosyltransferase ALG2)

MapMan bin: Protein modification > glycosylation > N-linked glycosylation > dolichol-phosphate-linked oligosaccharide precursor assembly > alpha-1,3/1,6-mannosyltransferase (ALG2)
Identifier: 18.1.1.4.4
Parent bin: Protein modification > glycosylation > N-linked glycosylation > dolichol-phosphate-linked oligosaccharide precursor assembly
